One subsystem of EMBL GEMs Rathayibacter tritici NCPPB 1953, a genome-scale metabolic model of Rathayibacter tritici NCPPB 1953: 9 reactions and 3 genes.
The model file names no subsystems; reactions are grouped by the subsystem or pathway that their identifiers have in BiGG, VMH, KEGG or MetaCyc, so a group may be only a fragment of its pathway.

- 3 H+ + (S)-Methylmalonyl-CoA + 2 Nicotinamide adenine dinucleotide phosphate - reduced + Arachidic acid → CO2 + Coenzyme A + H2O + 2 Nicotinamide adenine dinucleotide phosphate + Methyl behenic acid in the cytosol. FASm220, encoded by WP_084415803.1.
- 3 H+ + (S)-Methylmalonyl-CoA + 2 Nicotinamide adenine dinucleotide phosphate - reduced + Methyl behenic acid → CO2 + Coenzyme A + H2O + 2 Nicotinamide adenine dinucleotide phosphate + Dimethyl lignoceric acid in the cytosol. FASm240, encoded by WP_084415803.1.
- 3 H+ + (S)-Methylmalonyl-CoA + 2 Nicotinamide adenine dinucleotide phosphate - reduced + Dimethyl lignoceric acid → CO2 + Coenzyme A + H2O + 2 Nicotinamide adenine dinucleotide phosphate + Tri-methyl hexacosanoate in the cytosol. FASm260, encoded by WP_084415803.1.
- 3 H+ + (S)-Methylmalonyl-CoA + 2 Nicotinamide adenine dinucleotide phosphate - reduced + Tri-methyl hexacosanoate → CO2 + Coenzyme A + H2O + 2 Nicotinamide adenine dinucleotide phosphate + Tetra-methyl octacosanoate in the cytosol. FASm280, encoded by WP_084415803.1.
- 2 H+ + 2 Tetra-methyl octacosanoate + Phthiocerol A → 2 H2O + Phthiocerol dimycocerosate A (Mtb) in the cytosol. PDIMAS, no gene assigned.
- 14 H+ + 2 Malonyl-CoA + 2 (S)-Methylmalonyl-CoA + 10 Nicotinamide adenine dinucleotide phosphate - reduced + Eicosanoyl-ACP (n-C20:0) → 2 CO2 + 4 Coenzyme A + 5 H2O + 10 Nicotinamide adenine dinucleotide phosphate + Phthiocerol precursor bound ACP in the cytosol. PREPTHS, encoded by WP_084415704.1 and WP_084415803.1.
- H2O + Phthiocerol precursor bound ACP → Acyl carrier protein + H+ + Phthiocerol precursor in the cytosol. PREPHACPH, encoded by WP_068251857.1.
- H+ + Phthiocerol precursor → CO2 + Phthiodolone in the cytosol. PHTHDLS, no gene assigned.
- S-Adenosyl-L-methionine + Nicotinamide adenine dinucleotide phosphate - reduced + Phthiodolone → S-Adenosyl-L-homocysteine + Nicotinamide adenine dinucleotide phosphate + Phthiocerol A in the cytosol. PHTHS, no gene assigned.

Subsystem: Membrane Metabolism